Organism: Oryza brachyantha
Source: MapMan bin assignment (PLAZA 5.0)

Genes assigned to this bin (1):
- OB06G14580

MapMan bin: Cellular respiration > oxidative phosphorylation > cytochrome c reductase complex > component QCR8
Identifier: 2.4.3.7
Parent bin: Cellular respiration > oxidative phosphorylation > cytochrome c reductase complex
